# Glycine, serine and threonine metabolism - Aedes albopictus (Asian tiger mosquito)
KEGG pathway aalb00260
Organism: Aedes albopictus (Asian tiger mosquito) (Eukaryotes > Animals > Insects > Diptera)
Projected from a reference pathway through KEGG orthologs, so not all of it need apply to this organism.
Class: Metabolism > Amino acid metabolism

Serine is derived from 3-phospho-D-glycerate, an intermediate of glycolysis, and glycine is derived from serine. Threonine is an essential amino acid, which animals cannot synthesize. In bacteria and plants, threonine is derived from aspartate.

Serine biosynthesis, glycerate-3P => serine (module M00020, complete in this genome):
(1) 3-Phospho-D-glycerate <=> 3-Phosphonooxypyruvate. 3-Phospho-D-glycerate + NAD+ <=> 3-Phosphonooxypyruvate + NADH + H+ (R01513, EC 1.1.1.95). Catalysed by D-3-phosphoglycerate dehydrogenase / 2-oxoglutarate reductase: 109411286, 115256771.
(2) 3-Phosphonooxypyruvate <=> O-Phospho-L-serine. O-Phospho-L-serine + 2-Oxoglutarate <=> 3-Phosphonooxypyruvate + L-Glutamate (R04173, EC 2.6.1.52). Catalysed by phosphoserine aminotransferase: 109423534.
(3) O-Phospho-L-serine => L-Serine. O-Phospho-L-serine + H2O <=> L-Serine + Orthophosphate (R00582, EC 3.1.3.3). Catalysed by phosphoserine phosphatase: aay (109407566).

Glycine cleavage system (module M00621, complete in this genome):
(1) Glycine + Lipoylprotein <=> [Protein]-S8-aminomethyldihydrolipoyllysine + CO2 (R03425, EC 1.4.4.2). Catalysed by glycine cleavage system P protein (glycine dehydrogenase): 109419637, 109623011.
(2) [Protein]-S8-aminomethyldihydrolipoyllysine + Tetrahydrofolate <=> Dihydrolipoylprotein + 5,10-Methylenetetrahydrofolate + Ammonia (R04125, EC 2.1.2.10). Catalysed by glycine cleavage system T protein (aminomethyltransferase): 109427059, 115261854, 115265558.
(3) Dihydrolipoylprotein => Lipoylprotein. Dihydrolipoylprotein + NAD+ <=> Lipoylprotein + NADH + H+ (R03815, EC 1.8.1.4). Catalysed by dihydrolipoyl dehydrogenase: 109426525.
(4) From the substrate of step 2: Glycine + Tetrahydrofolate => Ammonia + 5,10-Methylenetetrahydrofolate. Glycine + Tetrahydrofolate + NAD+ <=> 5,10-Methylenetetrahydrofolate + Ammonia + CO2 + NADH + H+ (R01221, EC 1.4.1.27). Catalysed by glycine cleavage system P protein (glycine dehydrogenase): 109419637, 109623011; dihydrolipoyl dehydrogenase: 109426525; glycine cleavage system T protein (aminomethyltransferase): 109427059, 115261854, 115265558; glycine cleavage system H protein: 109399422, 115270021, ppl (115270022).

Cysteine biosynthesis, homocysteine + serine => cysteine (module M00338, complete in this genome):
(1) L-Serine + L-Homocysteine => L-Cystathionine. L-Serine + L-Homocysteine <=> L-Cystathionine + H2O (R01290, EC 4.2.1.22). Catalysed by cystathionine beta-synthase: 109427518.
(2) L-Cystathionine <=> L-Cysteine. L-Cystathionine + H2O <=> L-Cysteine + Ammonia + 2-Oxobutanoate (R01001, EC 4.4.1.1). Catalysed by cystathionine gamma-lyase: 109427735, Cth (109431389).

Further reactions:
- Glycine <=> L-Serine. 5,10-Methylenetetrahydrofolate + Glycine + H2O <=> Tetrahydrofolate + L-Serine (R00945, EC 2.1.2.1). Catalysed by glycine hydroxymethyltransferase: 109409418.
- L-Serine => Pyruvate. L-Serine <=> Pyruvate + Ammonia (R00220, EC 4.3.1.19). Catalysed by threonine dehydratase: 109426630, 109426656, 115258187, 115258189.
- Sarcosine => Glycine. Sarcosine + Tetrahydrofolate + Electron-transferring flavoprotein <=> Glycine + 5,10-Methylenetetrahydrofolate + Reduced electron-transferring flavoprotein (R00611, EC 1.5.8.3). Catalysed by sarcosine dehydrogenase: Sardh (109403674), 109407988.
- Betaine aldehyde => Betaine. Betaine aldehyde + NAD+ + H2O <=> Betaine + NADH + 2 H+ (R02565, EC 1.2.1.8). Catalysed by aldehyde dehydrogenase family 7 member A1: Aldh7A1 (109412183).
- Betaine aldehyde => Betaine. Betaine aldehyde + NADP+ + H2O <=> Betaine + NADPH + 2 H+ (R02566, EC 1.2.1.8). Catalysed by aldehyde dehydrogenase family 7 member A1: Aldh7A1.
- L-Threonine <=> Glycine. L-Threonine <=> Glycine + Acetaldehyde (R00751, EC 4.1.2.48). Catalysed by threonine aldolase: 109430322, 109432163.
- Glycine => Glyoxylate. Glycine + H2O + Oxygen <=> Glyoxylate + Ammonia + Hydrogen peroxide (R00366, EC 1.4.3.3). Catalysed by D-amino-acid oxidase: 109409546, 109423386, 109423387, Daao2 (115254205), 115268049.
- Glycine <=> Sarcosine. S-Adenosyl-L-methionine + Glycine <=> S-Adenosyl-L-homocysteine + Sarcosine (R00367, EC 2.1.1.20). Catalysed by glycine N-methyltransferase: 109405766, 109430495.
- Glycine <=> L-2-Amino-3-oxobutanoic acid. Acetyl-CoA + Glycine <=> CoA + L-2-Amino-3-oxobutanoic acid (R00371, EC 2.3.1.29). Catalysed by glycine C-acetyltransferase: Gcat (109408975).
- Aminoacetone => Methylglyoxal. Aminoacetone + H2O + Oxygen <=> Methylglyoxal + Ammonia + Hydrogen peroxide (R02529, EC 1.4.3.4). Catalysed by monoamine oxidase: shps (109621484), 115267984.
- Glycine <=> Glyoxylate. Glycine + 2-Oxoglutarate <=> Glyoxylate + L-Glutamate (R00372, EC 2.6.1.44). Catalysed by alanine-glyoxylate transaminase / (R)-3-amino-2-methylpropionate-pyruvate transaminase: 109426022, 115268050; alanine-glyoxylate transaminase / serine-glyoxylate transaminase / serine-pyruvate transaminase: 109411428, 109423636, 109428861, Agxt (115264135), 115264148.
- Glycine => 5-Aminolevulinate. Succinyl-CoA + Glycine <=> 5-Aminolevulinate + CoA + CO2 (R00830, EC 2.3.1.37). Catalysed by 5-aminolevulinate synthase: 109401055, Alas (109408415).
- Glycine <=> L-Allothreonine. L-Allothreonine <=> Glycine + Acetaldehyde (R06171, EC 4.1.2.48). Catalysed by threonine aldolase: 109430322, 109432163.
- L-Threonine => 2-Oxobutanoate. L-Threonine <=> 2-Oxobutanoate + Ammonia (R00996, EC 4.3.1.19). Catalysed by threonine dehydratase: 109426630, 109426656, 115258187, 115258189.
- L-Threonine => L-2-Amino-3-oxobutanoic acid. L-Threonine + NAD+ <=> L-2-Amino-3-oxobutanoic acid + NADH + H+ (R01465, EC 1.1.1.103). Catalysed by threonine 3-dehydrogenase: 109399667, Tdh (115253929).
- L-Serine <=> Hydroxypyruvate. L-Serine + Pyruvate <=> Hydroxypyruvate + L-Alanine (R00585, EC 2.6.1.51). Catalysed by alanine-glyoxylate transaminase / serine-glyoxylate transaminase / serine-pyruvate transaminase: 109411428, 109423636, 109428861, Agxt, 115264148.
- L-Serine <=> Glycine. L-Serine + Glyoxylate <=> Hydroxypyruvate + Glycine (R00588, EC 2.6.1.45). Catalysed by alanine-glyoxylate transaminase / serine-glyoxylate transaminase / serine-pyruvate transaminase: 109411428, 109423636, 109428861, Agxt, 115264148.
- L-Serine => L-Cysteine. L-Serine + Hydrogen sulfide <=> L-Cysteine + H2O (R00891, EC 4.2.1.22). Catalysed by cystathionine beta-synthase: 109427518.
- D-Glycerate <=> Hydroxypyruvate. D-Glycerate + NAD+ <=> Hydroxypyruvate + NADH + H+ (R01388, EC 1.1.1.81). Catalysed by glyoxylate/hydroxypyruvate reductase: 109397530, 109397549, 109418263, 109622822.
- D-Glycerate <=> Hydroxypyruvate. D-Glycerate + NADP+ <=> Hydroxypyruvate + NADPH + H+ (R01392, EC 1.1.1.79, 1.1.1.81). Catalysed by glyoxylate/hydroxypyruvate reductase: 109397530, 109397549, 109418263, 109622822.
- D-Glycerate => 2-Phospho-D-glycerate. D-Glycerate + ATP <=> 2-Phospho-D-glycerate + ADP (R08572, EC 2.7.1.165). Catalysed by glycerate 2-kinase: 109401722.
- 2-Phospho-D-glycerate <=> 3-Phospho-D-glycerate (R01518, EC 5.4.2.11). Catalysed by 2,3-bisphosphoglycerate-dependent phosphoglycerate mutase: 109400507, 109431948.

Compounds on the reference map, across all species:
CO2; Ammonia; Pyruvate; Glycine; Glyoxylate; L-Aspartate; L-Serine; L-Tryptophan; L-Cysteine; Tetrahydrofolate; 2-Oxobutanoate; Choline; 5,10-Methylenetetrahydrofolate; Hydroxypyruvate; L-Threonine; 3-Phospho-D-glycerate; Sarcosine; D-Glycerate; L-Homoserine; Creatine; 5-Aminolevulinate; L-Aspartate 4-semialdehyde; Methylglyoxal; Betaine aldehyde; Guanidinoacetate; 2-Phospho-D-glycerate; Betaine; D-Serine; 1,3-Diaminopropane; O-Phospho-L-serine; N,N-Dimethylglycine; O-Phospho-L-homoserine; [Protein]-S8-aminomethyldihydrolipoyllysine; Aminoacetone; Lipoylprotein; L-Cystathionine; Phosphatidylserine; Dihydrolipoylprotein; 4-Phospho-L-aspartate; (R)-1-Aminopropan-2-ol; 3-Phosphonooxypyruvate; L-2,4-Diaminobutanoate; L-2-Amino-3-oxobutanoic acid; L-Allothreonine; Ectoine; N(gamma)-Acetyldiaminobutyrate; 5-Hydroxyectoine; N(alpha)-Acetyl-L-2,4-diaminobutyrate

Modules complete in this genome:
- Serine biosynthesis, glycerate-3P => serine (M00020)
- Cysteine biosynthesis, homocysteine + serine => cysteine (M00338)
- Glycine cleavage system (M00621)

Related pathways:
- Glycolysis / Gluconeogenesis; Citrate cycle (TCA cycle); Purine metabolism; Alanine, aspartate and glutamate metabolism; Cysteine and methionine metabolism; Valine, leucine and isoleucine biosynthesis; Arginine and proline metabolism; D-Amino acid metabolism; Glycerophospholipid metabolism; Sphingolipid metabolism; Pyruvate metabolism; Glyoxylate and dicarboxylate metabolism; Propanoate metabolism; Porphyrin metabolism; Sulfur metabolism
